Organism: Utricularia gibba
Source: MapMan bin assignment (PLAZA 5.0)

Genes assigned to this bin (2):
- unitig_8.g3839
- unitig_22.g5399

MapMan bin: Protein translocation > endoplasmic reticulum > co-translational insertion system > Sec61 subcomplex > subunit beta
Identifier: 23.3.1.3.2
Parent bin: Protein translocation > endoplasmic reticulum > co-translational insertion system > Sec61 subcomplex
